Purine catabolism in Desulfovibrio desulfuricans subsp desulfuricans str G20
Subsystem of AGORA2 Desulfovibrio desulfuricans subsp desulfuricans str G20, a genome-scale metabolic model of Desulfovibrio desulfuricans subsp desulfuricans str G20, version 2.01. It holds 9 reactions and 7 genes.

1. 5aizc decarboxylase, EC 4.1.1.21
   5-amino-1-(5-phospho-D-ribosyl)imidazole-4-carboxylate + H+ → 5-amino-1-(5-phospho-D-ribosyl)imidazole + CO2  (cytosol)
   Genes: (DDE_RS15865 and unknown gene) or DDE_RS15865

2. 5-Nucleotidase (IMP), EC 3.1.3.5, 3.1.3.99
   H2O + IMP → Inosine + phosphate  (cytosol)
   Genes: DDE_RS03535

3. Purine-Nucleoside Phosphorylase (Inosine), EC 2.4.2.1, 2.4.2.15
   Inosine + phosphate ⇌ Hypoxanthine + alpha-D-Ribose 1-phosphate  (cytosol)
   Genes: DDE_RS06950 or DDE_RS16825

4. Purine-Nucleoside Phosphorylase (Deoxyinosine), EC 2.4.2.1, 2.4.2.4
   Deoxyinosine + phosphate ⇌ 2-Deoxy-D-ribose 1-phosphate + Hypoxanthine  (cytosol)
   Genes: DDE_RS16825 or DDE_RS06950

5. Purine-Nucleoside Phosphorylase (Deoxyadenosine), EC 2.4.2.1
   2-deoxyadenosine + phosphate ⇌ 2-Deoxy-D-ribose 1-phosphate + Adenine  (cytosol)
   Genes: DDE_RS06950 or DDE_RS16825

6. Purine-Nucleoside Phosphorylase (Deoxyguanosine), EC 2.4.2.1, 2.4.2.4
   Deoxyguanosine + phosphate ⇌ 2-Deoxy-D-ribose 1-phosphate + Guanine  (cytosol)
   Genes: DDE_RS06950 or DDE_RS16825

7. Purine-Nucleoside Phosphorylase (Guanosine), EC 2.4.2.1, 2.4.2.15
   Guanosine + phosphate ⇌ Guanine + alpha-D-Ribose 1-phosphate  (cytosol)
   Genes: DDE_RS06950 or DDE_RS16825

8. xanthine phosphoribosyltransferase, EC 2.4.2.22, 2.4.2.8
   5-Phospho-alpha-D-ribose 1-diphosphate + Xanthine → Diphosphate + Xanthosine 5-phosphate  (cytosol)
   Genes: DDE_RS09720 or DDE_RS06805

9. Xanthine:NAD+ Oxidoreductase, EC 1.17.1.4
   H2O + NAD+ + Xanthine → H+ + NADH + Urate  (cytosol)
   Genes: DDE_RS16230 and unknown gene and DDE_RS16230